Organism: Mimulus guttatus
Source: PlantRegMap
Method: promoter motif matches that lie in conserved elements or pass the FunTFBS conservation filter

Targets with a functional binding site (FunTFBS) (2):
Migut.B00443, Migut.N00276

Targets with a motif in a conserved element (16):
Migut.O00375, Migut.O00165, Migut.N02896, Migut.F00845, Migut.D00070, Migut.J01696, Migut.N02459, Migut.N02559, Migut.D00108, Migut.E01167, Migut.D01425, Migut.N02558, Migut.E01028, Migut.L00561, Migut.F01098, Migut.D01352

Regulon: Migut.H02206 targets
